UDP-alpha-D-xylose biosynthesis in Mesorhizobium erdmanii

Class: Nucleotide-sugar biosynthesis. Proteins placed by automatic annotation (unreviewed entries).

Other members. Genes: EB233_11110 (A0A6M7UDU9), EB233_23620 (A0A6M7UPS2)
